Organism: Bordetella flabilis. Proteins placed by automatic annotation (unreviewed entries).

Sub-pathway: (S)-3-hydroxy-3-methylglutaryl-CoA from (R)-mevalonate
Step 1 of 1: hydroxymethylglutaryl-CoA reductase (EC 1.1.1.88). Genes: BAU07_04645 (A0A193GAK2)
  (R)-mevalonate + 2 NAD(+) + CoA = (3S)-3-hydroxy-3-methylglutaryl-CoA + 2 NADH + 2 H(+) [RHEA:14833]

Pathway: (R)-mevalonate degradation (metabolic intermediate metabolism) in Bordetella flabilis.
